Organism: Cardamine hirsuta
Source: MapMan bin assignment (PLAZA 5.0)

Genes assigned to this bin (1):
- CARHR040720

MapMan bin: Protein homeostasis > ubiquitin-proteasome system > ubiquitin-fold protein deconjugation > ubiquitin deconjugation > OTU deubiquitinase activities > deubiquitinase (OTU2)
Identifier: 19.2.3.1.2.2
Parent bin: Protein homeostasis > ubiquitin-proteasome system > ubiquitin-fold protein deconjugation > ubiquitin deconjugation > OTU deubiquitinase activities
